TRNA-queuosine biosynthesis in Granulicella mallensis MP5ACTX8

Class: tRNA modification. Proteins placed by automatic annotation (unreviewed entries).

Member: preQ1 synthase (EC 1.7.1.13). Genes: queF (AciX8_1788, G8NQH7)
  7-aminomethyl-7-carbaguanine + 2 NADP(+) = 7-cyano-7-carbaguanine + 2 NADPH + 3 H(+) [RHEA:13409]
Member: tRNA-guanosine(34) preQ1 transglycosylase (EC 2.4.2.29). Genes: tgt (AciX8_4421, G8NU59)
  7-aminomethyl-7-carbaguanine + guanosine(34) in tRNA = 7-aminomethyl-7-carbaguanosine(34) in tRNA + guanine [RHEA:24104]
Member: S-adenosylmethionine:tRNA ribosyltransferase-isomerase (EC 2.4.99.17). Genes: queA (AciX8_1032, G8NV90)
  7-aminomethyl-7-carbaguanosine(34) in tRNA + S-adenosyl-L-methionine = epoxyqueuosine(34) in tRNA + adenine + L-methionine + 2 H(+) [RHEA:32155]
